# Vesicle trafficking > post-Golgi trafficking > target membrane fusion > membrane fusion complexes > R-type SNARE longin components > YKT6-group component

Organism: Magnolia biondii
Source: MapMan bin assignment (PLAZA 5.0)

Genes assigned to this bin (1):
- MBI18_g03876_MAGBIO

Identifier: 22.3.5.1.5.2
Parent bin: Vesicle trafficking > post-Golgi trafficking > target membrane fusion > membrane fusion complexes > R-type SNARE longin components
